# Protein biosynthesis > ribosome biogenesis > rRNA biosynthesis > ITS2 rRNA removal > rRNA processing factor (APUM24)

Organism: Davidia involucrata
Source: MapMan bin assignment (PLAZA 5.0)

Genes assigned to this bin (1):
- Dinv29709

Identifier: 17.1.1.9.3
Parent bin: Protein biosynthesis > ribosome biogenesis > rRNA biosynthesis > ITS2 rRNA removal
